Organism: Elaeis guineensis
Source: MapMan bin assignment (PLAZA 5.0)

Genes assigned to this bin (4):
p5.00_sc00012_p0101, p5.00_sc00071_p0031, p5.00_sc00083_p0034, p5.00_sc00182_p0040

MapMan bin: Cell cycle organisation > cell cycle control > regulation > MuvB/DREAM regulatory complexes > E2F-DP dimer > component E2F
Identifier: 13.1.2.1.4.1
Parent bin: Cell cycle organisation > cell cycle control > regulation > MuvB/DREAM regulatory complexes > E2F-DP dimer
